Organism: Mus musculus (translated from human by orthology)
Evidence: text mining, prediction, high-throughput screens or automatic expansion of pathway diagrams; not curated as such by hand

Text-mined or predicted regulation:
Transcription factors without a cited paper, each regulates transcription of [this gene product]: Arid2, Bhlhe22, Creb3, Ebf1, Erg, Esrra, Etv1, Fli1, Foxk2, Gata1, Grhl2, Hoxa9, Ikzf1, Lyl1, Meis1, Meis2, Myb, Mynn, Ncoa1, Ncoa2, Nfe2, Nr2f1, Nr2f2, Nr5a2, Pbx2, Pgr, Pou2f1, Rela, Tcf12, Terf1, Tfap4, Yy1, Zeb2, Zfp217, Zfp384, Zfp644 [ReMap, DoRothEA confidence D]; Cebpa, E2f4, Egr1, Ets1, Fos, Hnf4a, Stat1, Vdr [PAZAR, DoRothEA confidence D]; Ctcf [JASPAR, PAZAR, DoRothEA confidence C]; Esr1, Gata2, Gata3, Mitf, Runx1, Tal1, Tfap2c [PAZAR, ReMap, DoRothEA confidence B]; Foxa1 [ENCODE-proximal, PAZAR, DoRothEA confidence D]; Foxa2 [ENCODE-proximal]; Foxp1 [HOCOMOCO, PAZAR, DoRothEA confidence C]; Hmbox1 [ARACNe-GTEx, ReMap, DoRothEA confidence C]

Target: Znrf1
Identifier: Q91V17
Protein name: E3 ubiquitin-protein ligase ZNRF1